Organism: Pisum sativum
Source: MapMan bin assignment (PLAZA 5.0)

Cysteine proteinase (5):
Psat3g155760, Psat3g161720, Psat4g069320, Psat5g036480, Psat6g018800

Metacaspase-like regulator (5):
Psat1g216120, Psat1g216200, Psat1g216240, Psat3g153240, Psat7g099040

Metacaspase-like regulator (3):
Psat0s11g0080 Psat0s11g0160 Psat3g083680

MapMan bin: Multi-process regulation > Programmed Cell Death (PCD) system > vacuole-mediated cell death
Identifier: 27.2.4
Parent bin: Multi-process regulation > Programmed Cell Death (PCD) system
Child terms with annotated genes: Multi-process regulation > Programmed Cell Death (PCD) system > vacuole-mediated cell death > cysteine proteinase (VPE) (5); Multi-process regulation > Programmed Cell Death (PCD) system > vacuole-mediated cell death > metacaspase-like regulator (MCP1) (5); Multi-process regulation > Programmed Cell Death (PCD) system > vacuole-mediated cell death > metacaspase-like regulator (MCP2) (3)
